A KEGG organism pathway
Organism: Rahnella aceris Y9602 (Prokaryotes > Bacteria > Enterobacteria > Rahnella)
Projected from a reference pathway through KEGG orthologs, so not all of it need apply to this organism.

Reaction sequence 1 (genes listed for only part of it):
Step 1: Palmitoyl-CoA => trans-Hexadec-2-enoyl-CoA. Palmitoyl-CoA + FAD <=> trans-Hexadec-2-enoyl-CoA + FADH2 (R01279, EC 1.3.8.7, 1.3.99.-). Catalysed by acyl-CoA dehydrogenase: Rahaq_4688, Rahaq_4692; acyl-CoA dehydrogenase: Rahaq_0952.
Step 2: trans-Hexadec-2-enoyl-CoA <=> (S)-3-Hydroxyhexadecanoyl-CoA. (S)-3-Hydroxyhexadecanoyl-CoA <=> trans-Hexadec-2-enoyl-CoA + H2O (R04738, EC 4.2.1.17). Catalysed by 3-hydroxyacyl-CoA dehydrogenase / enoyl-CoA hydratase / 3-hydroxybutyryl-CoA epimerase: Rahaq_1207; 3-hydroxyacyl-CoA dehydrogenase / enoyl-CoA hydratase / 3-hydroxybutyryl-CoA epimerase / enoyl-CoA isomerase: Rahaq_4149.
Step 3: (S)-3-Hydroxyhexadecanoyl-CoA <=> 3-Oxopalmitoyl-CoA. (S)-3-Hydroxyhexadecanoyl-CoA + NAD+ <=> 3-Oxopalmitoyl-CoA + NADH + H+ (R04737, EC 1.1.1.35). Catalysed by 3-hydroxyacyl-CoA dehydrogenase / enoyl-CoA hydratase / 3-hydroxybutyryl-CoA epimerase: Rahaq_1207; 3-hydroxyacyl-CoA dehydrogenase / enoyl-CoA hydratase / 3-hydroxybutyryl-CoA epimerase / enoyl-CoA isomerase: Rahaq_4149.
Step 4: 3-Oxopalmitoyl-CoA <=> Tetradecanoyl-CoA + Acetyl-CoA. Tetradecanoyl-CoA + Acetyl-CoA <=> CoA + 3-Oxopalmitoyl-CoA (R03991, EC 2.3.1.16). Catalysed by acetyl-CoA acyltransferase: Rahaq_1206, Rahaq_4150.
Step 5: Tetradecanoyl-CoA => trans-Tetradec-2-enoyl-CoA. Tetradecanoyl-CoA + FAD <=> trans-Tetradec-2-enoyl-CoA + FADH2 (R03990, EC 1.3.8.7, 1.3.99.-). Catalysed by acyl-CoA dehydrogenase: Rahaq_4688, Rahaq_4692; acyl-CoA dehydrogenase: Rahaq_0952.
Step 6: trans-Tetradec-2-enoyl-CoA <=> (S)-3-Hydroxytetradecanoyl-CoA. (S)-3-Hydroxytetradecanoyl-CoA <=> trans-Tetradec-2-enoyl-CoA + H2O (R04740, EC 4.2.1.17). Catalysed by 3-hydroxyacyl-CoA dehydrogenase / enoyl-CoA hydratase / 3-hydroxybutyryl-CoA epimerase: Rahaq_1207; 3-hydroxyacyl-CoA dehydrogenase / enoyl-CoA hydratase / 3-hydroxybutyryl-CoA epimerase / enoyl-CoA isomerase: Rahaq_4149.
Step 7: (S)-3-Hydroxytetradecanoyl-CoA <=> 3-Oxotetradecanoyl-CoA. (S)-3-Hydroxytetradecanoyl-CoA + NAD+ <=> 3-Oxotetradecanoyl-CoA + NADH (R04739, EC 1.1.1.35). Catalysed by 3-hydroxyacyl-CoA dehydrogenase / enoyl-CoA hydratase / 3-hydroxybutyryl-CoA epimerase: Rahaq_1207; 3-hydroxyacyl-CoA dehydrogenase / enoyl-CoA hydratase / 3-hydroxybutyryl-CoA epimerase / enoyl-CoA isomerase: Rahaq_4149.
Step 8: 3-Oxotetradecanoyl-CoA <=> Lauroyl-CoA + Acetyl-CoA. Lauroyl-CoA + Acetyl-CoA <=> CoA + 3-Oxotetradecanoyl-CoA (R03858, EC 2.3.1.16). Catalysed by acetyl-CoA acyltransferase: Rahaq_1206, Rahaq_4150.
Step 9: Lauroyl-CoA => 2-trans-Dodecenoyl-CoA. Lauroyl-CoA + FAD <=> 2-trans-Dodecenoyl-CoA + FADH2 (R03857, EC 1.3.8.7, 1.3.99.-). Catalysed by acyl-CoA dehydrogenase: Rahaq_4688, Rahaq_4692; acyl-CoA dehydrogenase: Rahaq_0952.
Step 10: 2-trans-Dodecenoyl-CoA <=> (S)-3-Hydroxydodecanoyl-CoA. (S)-3-Hydroxydodecanoyl-CoA <=> 2-trans-Dodecenoyl-CoA + H2O (R04170, EC 4.2.1.17). Catalysed by 3-hydroxyacyl-CoA dehydrogenase / enoyl-CoA hydratase / 3-hydroxybutyryl-CoA epimerase: Rahaq_1207; 3-hydroxyacyl-CoA dehydrogenase / enoyl-CoA hydratase / 3-hydroxybutyryl-CoA epimerase / enoyl-CoA isomerase: Rahaq_4149.
Step 11: (S)-3-Hydroxydodecanoyl-CoA <=> 3-Oxododecanoyl-CoA. (S)-3-Hydroxydodecanoyl-CoA + NAD+ <=> 3-Oxododecanoyl-CoA + NADH + H+ (R04741, EC 1.1.1.35). Catalysed by 3-hydroxyacyl-CoA dehydrogenase / enoyl-CoA hydratase / 3-hydroxybutyryl-CoA epimerase: Rahaq_1207; 3-hydroxyacyl-CoA dehydrogenase / enoyl-CoA hydratase / 3-hydroxybutyryl-CoA epimerase / enoyl-CoA isomerase: Rahaq_4149.
Step 12: 3-Oxododecanoyl-CoA <=> Decanoyl-CoA + Acetyl-CoA. Decanoyl-CoA + Acetyl-CoA <=> CoA + 3-Oxododecanoyl-CoA (R04742, EC 2.3.1.16). Catalysed by acetyl-CoA acyltransferase: Rahaq_1206, Rahaq_4150.
Step 13: Decanoyl-CoA => trans-Dec-2-enoyl-CoA. Decanoyl-CoA + FAD <=> trans-Dec-2-enoyl-CoA + FADH2 (R04754, EC 1.3.8.7, 1.3.99.-). Catalysed by acyl-CoA dehydrogenase: Rahaq_4688, Rahaq_4692; acyl-CoA dehydrogenase: Rahaq_0952.
Step 14: trans-Dec-2-enoyl-CoA <=> (S)-Hydroxydecanoyl-CoA. (S)-Hydroxydecanoyl-CoA <=> trans-Dec-2-enoyl-CoA + H2O (R04744, EC 4.2.1.17). Catalysed by 3-hydroxyacyl-CoA dehydrogenase / enoyl-CoA hydratase / 3-hydroxybutyryl-CoA epimerase: Rahaq_1207; 3-hydroxyacyl-CoA dehydrogenase / enoyl-CoA hydratase / 3-hydroxybutyryl-CoA epimerase / enoyl-CoA isomerase: Rahaq_4149.
Step 15: (S)-Hydroxydecanoyl-CoA <=> 3-Oxodecanoyl-CoA. Reaction R04743. No gene is listed for this step.
Step 16: 3-Oxodecanoyl-CoA <=> Octanoyl-CoA + Acetyl-CoA. Octanoyl-CoA + Acetyl-CoA <=> CoA + 3-Oxodecanoyl-CoA (R03778, EC 2.3.1.16). Catalysed by acetyl-CoA acyltransferase: Rahaq_1206, Rahaq_4150.
Step 17: Octanoyl-CoA => trans-Oct-2-enoyl-CoA. Octanoyl-CoA + FAD <=> trans-Oct-2-enoyl-CoA + FADH2 (R03777, EC 1.3.8.7, 1.3.99.-). Catalysed by acyl-CoA dehydrogenase: Rahaq_4688, Rahaq_4692; acyl-CoA dehydrogenase: Rahaq_0952.
Step 18: trans-Oct-2-enoyl-CoA <=> (S)-3-Hydroxyoctanoyl-CoA. (S)-3-Hydroxyoctanoyl-CoA <=> trans-Oct-2-enoyl-CoA + H2O (R04746, EC 4.2.1.17). Catalysed by 3-hydroxyacyl-CoA dehydrogenase / enoyl-CoA hydratase / 3-hydroxybutyryl-CoA epimerase: Rahaq_1207; 3-hydroxyacyl-CoA dehydrogenase / enoyl-CoA hydratase / 3-hydroxybutyryl-CoA epimerase / enoyl-CoA isomerase: Rahaq_4149.
Step 19: (S)-3-Hydroxyoctanoyl-CoA <=> 3-Oxooctanoyl-CoA. (S)-3-Hydroxyoctanoyl-CoA + NAD+ <=> 3-Oxooctanoyl-CoA + NADH + H+ (R04745, EC 1.1.1.35). Catalysed by 3-hydroxyacyl-CoA dehydrogenase / enoyl-CoA hydratase / 3-hydroxybutyryl-CoA epimerase: Rahaq_1207; 3-hydroxyacyl-CoA dehydrogenase / enoyl-CoA hydratase / 3-hydroxybutyryl-CoA epimerase / enoyl-CoA isomerase: Rahaq_4149.
Step 20: 3-Oxooctanoyl-CoA <=> Hexanoyl-CoA + Acetyl-CoA. Hexanoyl-CoA + Acetyl-CoA <=> CoA + 3-Oxooctanoyl-CoA (R04747, EC 2.3.1.16). Catalysed by acetyl-CoA acyltransferase: Rahaq_1206, Rahaq_4150.
Step 21: Hexanoyl-CoA => trans-Hex-2-enoyl-CoA. Hexanoyl-CoA + FAD <=> trans-Hex-2-enoyl-CoA + FADH2 (R04751, EC 1.3.8.7, 1.3.99.-). Catalysed by acyl-CoA dehydrogenase: Rahaq_4688, Rahaq_4692; acyl-CoA dehydrogenase: Rahaq_0952.
Step 22: trans-Hex-2-enoyl-CoA <=> (S)-Hydroxyhexanoyl-CoA. (S)-Hydroxyhexanoyl-CoA <=> trans-Hex-2-enoyl-CoA + H2O (R04749, EC 4.2.1.17). Catalysed by 3-hydroxyacyl-CoA dehydrogenase / enoyl-CoA hydratase / 3-hydroxybutyryl-CoA epimerase: Rahaq_1207; 3-hydroxyacyl-CoA dehydrogenase / enoyl-CoA hydratase / 3-hydroxybutyryl-CoA epimerase / enoyl-CoA isomerase: Rahaq_4149.
Step 23: (S)-Hydroxyhexanoyl-CoA <=> 3-Oxohexanoyl-CoA. (S)-Hydroxyhexanoyl-CoA + NAD+ <=> 3-Oxohexanoyl-CoA + NADH + H+ (R04748, EC 1.1.1.35). Catalysed by 3-hydroxyacyl-CoA dehydrogenase / enoyl-CoA hydratase / 3-hydroxybutyryl-CoA epimerase: Rahaq_1207; 3-hydroxyacyl-CoA dehydrogenase / enoyl-CoA hydratase / 3-hydroxybutyryl-CoA epimerase / enoyl-CoA isomerase: Rahaq_4149.
Step 24: 3-Oxohexanoyl-CoA <=> Butanoyl-CoA + Acetyl-CoA. Acetyl-CoA + Butanoyl-CoA <=> CoA + 3-Oxohexanoyl-CoA (R01177, EC 2.3.1.16). Catalysed by acetyl-CoA acyltransferase: Rahaq_1206, Rahaq_4150.
Step 25: Butanoyl-CoA => Crotonoyl-CoA. Butanoyl-CoA + FAD <=> FADH2 + Crotonoyl-CoA (R01175, EC 1.3.8.7, 1.3.99.-). Catalysed by acyl-CoA dehydrogenase: Rahaq_4688, Rahaq_4692; acyl-CoA dehydrogenase: Rahaq_0952.
Step 26: Crotonoyl-CoA <=> (S)-3-Hydroxybutanoyl-CoA. (S)-3-Hydroxybutanoyl-CoA <=> Crotonoyl-CoA + H2O (R03026, EC 4.2.1.17). Catalysed by 3-hydroxyacyl-CoA dehydrogenase / enoyl-CoA hydratase / 3-hydroxybutyryl-CoA epimerase: Rahaq_1207; 3-hydroxyacyl-CoA dehydrogenase / enoyl-CoA hydratase / 3-hydroxybutyryl-CoA epimerase / enoyl-CoA isomerase: Rahaq_4149.
Step 27: (S)-3-Hydroxybutanoyl-CoA <=> Acetoacetyl-CoA. (S)-3-Hydroxybutanoyl-CoA + NAD+ <=> Acetoacetyl-CoA + NADH + H+ (R01975, EC 1.1.1.35). Catalysed by 3-hydroxyacyl-CoA dehydrogenase / enoyl-CoA hydratase / 3-hydroxybutyryl-CoA epimerase: Rahaq_1207; 3-hydroxyacyl-CoA dehydrogenase / enoyl-CoA hydratase / 3-hydroxybutyryl-CoA epimerase / enoyl-CoA isomerase: Rahaq_4149.
Step 28: Acetoacetyl-CoA <=> Acetyl-CoA. 2 Acetyl-CoA <=> CoA + Acetoacetyl-CoA (R00238, EC 2.3.1.16). Catalysed by acetyl-CoA acyltransferase: Rahaq_1206, Rahaq_4150.

Further reactions:
Hexadecanoic acid <=> Palmitoyl-CoA. ATP + Hexadecanoic acid + CoA <=> AMP + Palmitoyl-CoA + Diphosphate (R01280, EC 6.2.1.3). Catalysed by long-chain-fatty-acid---CoA ligase: Rahaq_2004, Rahaq_3744.
(S)-3-Hydroxybutanoyl-CoA <=> (R)-3-Hydroxybutanoyl-CoA (R03276, EC 5.1.2.3). Catalysed by 3-hydroxyacyl-CoA dehydrogenase / enoyl-CoA hydratase / 3-hydroxybutyryl-CoA epimerase: Rahaq_1207; 3-hydroxyacyl-CoA dehydrogenase / enoyl-CoA hydratase / 3-hydroxybutyryl-CoA epimerase / enoyl-CoA isomerase: Rahaq_4149.
Acyl-carrier protein + Long-chain fatty acid <=> Long-chain acyl-[acyl-carrier protein]. ATP + Long-chain fatty acid + Acyl-carrier protein <=> AMP + Diphosphate + Long-chain acyl-[acyl-carrier protein] (R01406, EC 6.2.1.20). Catalysed by acyl-[acyl-carrier-protein]-phospholipid O-acyltransferase / long-chain-fatty-acid--[acyl-carrier-protein] ligase: Rahaq_0827.
cis,cis-3,6-Dodecadienoyl-CoA <=> trans,cis-Lauro-2,6-dienoyl-CoA (R04756, EC 5.3.3.8). Catalysed by 3-hydroxyacyl-CoA dehydrogenase / enoyl-CoA hydratase / 3-hydroxybutyryl-CoA epimerase / enoyl-CoA isomerase: Rahaq_4149.
Primary alcohol <=> Aldehyde. Primary alcohol + NAD+ <=> Aldehyde + NADH + H+ (R00623, EC 1.1.1.1). Catalysed by S-(hydroxymethyl)glutathione dehydrogenase / alcohol dehydrogenase: Rahaq_1411; acetaldehyde dehydrogenase / alcohol dehydrogenase: Rahaq_2642; alcohol dehydrogenase, propanol-preferring: Rahaq_2865; alcohol dehydrogenase: Rahaq_3846, Rahaq_4906.

This pathway is Fatty acid degradation - Rahnella aceris Y9602.
KEGG pathway rah00071
Class: Metabolism > Lipid metabolism

Modules complete in this genome:
beta-Oxidation, acyl-CoA synthesis (M00086)
beta-Oxidation (M00087)
